One subsystem of EMBL GEMs Fictibacillus gelatini DSM 15865, a genome-scale metabolic model of Fictibacillus gelatini DSM 15865: 7 reactions and 9 genes.
The model file names no subsystems; reactions are grouped by the subsystem or pathway that their identifiers have in BiGG, VMH, KEGG or MetaCyc, so a group may be only a fragment of its pathway.

reaction | equation | compartment | EC | gene rule | PMID
3-hydroxyacyl-CoA dehydratase (3-hydroxyisobutyryl-CoA) (mitochondria) | H2O + 2-Methylprop-2-enoyl-CoA => (S)-3-Hydroxyisobutyryl-CoA | cytosol | 4.2.1.17 | - | -
2 Methylprop 2 enoyl CoA  2 Methylbut 2 enoyl CoA | H2O + Trans-2-Methylbut-2-enoyl-CoA <=> (S)-3-Hydroxy-2-methylbutyryl-CoA | cytosol | 4.2.1.17 | WP_026676513.1 or WP_026677109.1 | -
3 hydroxyacyl CoA dehydrogenase  2 Methylacetoacetyl CoA | NAD+ + (S)-3-Hydroxy-2-methylbutyryl-CoA <=> H+ + NADH + 2-Methyl-3-acetoacetyl-CoA | cytosol | 1.1.1.35 | WP_026677838.1 | -
2-Methylacetyl-CoA thiolase | CoA + 2-Methyl-3-acetoacetyl-CoA => Acetyl-CoA + Propanoyl-CoA | cytosol | 2.3.1.9 | WP_026676877.1 or WP_026677839.1 | -
2-oxoisovalerate dehydrogenase (acylating; 4-methyl-2-oxopentaoate) | 4-Methyl-2-oxopentanoate + CoA + NAD+ => CO2 + NADH + Isovaleryl-CoA | cytosol | 1.2.1.25 | WP_026676837.1 and WP_026676838.1 and WP_026676839.1 and WP_026676840.1 | -
2-oxoisovalerate dehydrogenase (acylating; 3-methyl-2-oxobutanoate) | 3-Methyl-2-oxobutanoate + CoA + NAD+ => CO2 + NADH + Isobutyryl-CoA | cytosol | 1.2.1.25 | WP_026676837.1 and WP_026676838.1 and WP_026676839.1 and WP_026676840.1 | -
2-oxoisovalerate dehydrogenase (acylating; 3-methyl-2-oxopentanoate) | (S)-3-Methyl-2-oxopentanoate + CoA + NAD+ => CO2 + NADH + 2-Methylbutanoyl-CoA | cytosol | 1.2.1.25 | WP_026676837.1 and WP_026676838.1 and WP_026676839.1 and WP_026676840.1 | -

Subsystem: Valine, leucine and isoleucine degradation